# Base excision repair - Coccomyxa subellipsoidea
KEGG pathway csl03410
Organism: Coccomyxa subellipsoidea (Eukaryotes > Plants > Green algae > Trebouxiophyceae)
Derived from the reference map by orthology, which does not show that the pathway is active here.
Class: Genetic Information Processing > Replication and repair

Genes:
* COCSUDRAFT_17911: DNA glycosylase [K03660; EC 3.2.2.-, 4.2.99.18]
* COCSUDRAFT_7019: DNA glycosylase [K10773; EC 3.2.2.-, 4.2.99.18]
* COCSUDRAFT_61727: uracil DNA-glycosylase [K03648; EC 3.2.2.27]
* COCSUDRAFT_64467: DNA glycosylase [K03575; EC 3.2.2.31]
* COCSUDRAFT_18358: hypothetical protein [K10771; EC 3.1.11.2]
* COCSUDRAFT_40950: PNK3P-domain-containing protein [K08073; EC 3.1.3.32, 2.7.1.78]
* COCSUDRAFT_60796: tyrosyl-DNA phosphodiesterase [K10862; EC 3.1.4.-]
* COCSUDRAFT_60646: hypothetical protein [K03512; EC 2.7.7.7, 4.2.99.-]
* COCSUDRAFT_42402: HIT-like protein [K10863; EC 3.6.1.70, 3.6.1.71, 3.6.1.72]
* COCSUDRAFT_16696: DNA polymerase delta subunit one [K02327; EC 2.7.7.7]
* COCSUDRAFT_55361: DNA polymerase delta small subunit like protein [K02328]
* COCSUDRAFT_64902: hypothetical protein [K03504]
* COCSUDRAFT_54434: hypothetical protein [K03505]
* COCSUDRAFT_41124: DNA/RNA polymerase [K02324; EC 2.7.7.7]
* COCSUDRAFT_63221: DNA polymerase epsilon, subunit B [K02325; EC 2.7.7.7]
* COCSUDRAFT_30915: proliferating cell nuclear antigen [K04802]
* COCSUDRAFT_35298: proliferating cell nuclear antigen [K04802]
* COCSUDRAFT_3156: RFC1-domain-containing protein [K10754]
* COCSUDRAFT_35398: putative replication factor C 37 kDa subunit [K10755]
* COCSUDRAFT_55868: DNA replication factor C complex subunit 2 [K10755]
* COCSUDRAFT_11028: P-loop containing nucleoside triphosphate hydrolase protein [K10756]
* COCSUDRAFT_29598: DNA replication factor C complex subunit 5 [K10756]
* COCSUDRAFT_68029: PIN domain-like protein [K04799; EC 3.1.-.-]
* COCSUDRAFT_26120: ATP-dependent DNA ligase [K10747; EC 6.5.1.1, 6.5.1.6, 6.5.1.7]
* COCSUDRAFT_46879: DNA glycosylase/AP lyase [K10563; EC 3.2.2.23, 4.2.99.18]
* COCSUDRAFT_55672: DNA glycosylase [K01247; EC 3.2.2.21]
* COCSUDRAFT_11538: DNA/RNA polymerase [K02335; EC 2.7.7.7]
